A KEGG organism pathway
Organism: Bacteroides sp. CACC 737 (Prokaryotes > Bacteria > Bacteroidota > Bacteroides)
Derived from the reference map by orthology, which does not show that the pathway is active here.
Only part of this genome's gene assignments is listed here.

Reactions:
- cis-beta-D-Glucosyl-2-hydroxycinnamate => cis-2-Hydroxycinnamate. cis-beta-D-Glucosyl-2-hydroxycinnamate + H2O <=> cis-2-Hydroxycinnamate + D-Glucose (R04998, EC 3.2.1.21). Catalysed by beta-glucosidase: bglX (H1A11_14115), H1A11_15945, H1A11_16295, H1A11_16700.

The pathway described above: Biosynthesis of various plant secondary metabolites - Bacteroides sp. CACC 737
KEGG pathway bace00999
Class: Metabolism > Biosynthesis of other secondary metabolites
